# Bacterial secretion system - Bacterium AB1
KEGG pathway baab03070
Organism: Bacterium AB1 (Prokaryotes > Bacteria > unclassified Bacteria)
Projected from a reference pathway through KEGG orthologs, so not all of it need apply to this organism.
Only part of this genome's gene assignments is listed here.
Class: Environmental Information Processing > Membrane transport

[Genes]
* secA (AB837_00367): preprotein translocase subunit SecA [K03070; EC 7.4.2.8]
* secY (AB837_00146): preprotein translocase subunit SecY [K03076]
